L-isoleucine biosynthesis in Sphingomonas endophytica

Class: Amino-acid biosynthesis. Proteins placed by automatic annotation (unreviewed entries).

Sub-pathway: L-isoleucine from 2-oxobutanoate
Step 1 of 4: acetolactate synthase (EC 2.2.1.6). Genes: NS334_07140 (A0A147I4X5), NS334_01500 (A0A147I9T2)
  2 pyruvate + H(+) = (2S)-2-acetolactate + CO2 [RHEA:25249]
Step 2 of 4: ketol-acid reductoisomerase (NADP(+)) (EC 1.1.1.86); ketol-acid reductoisomerase [NAD(P)(+)] (EC 1.1.1.383). Genes: ilvC (NS334_01495, A0A147I9L9)
  (2R)-2,3-dihydroxy-3-methylbutanoate + NADP(+) = (2S)-2-acetolactate + NADPH + H(+) [RHEA:22068]
  (2R,3R)-2,3-dihydroxy-3-methylpentanoate + NADP(+) = (S)-2-ethyl-2-hydroxy-3-oxobutanoate + NADPH + H(+) [RHEA:13493]
Step 3 of 4: dihydroxy-acid dehydratase (EC 4.2.1.9). Genes: ilvD (NS334_10235, A0A147I1U2)
  (2R,3R)-2,3-dihydroxy-3-methylpentanoate = (S)-3-methyl-2-oxopentanoate + H2O [RHEA:27694]
  (2R)-2,3-dihydroxy-3-methylbutanoate = 3-methyl-2-oxobutanoate + H2O [RHEA:24809]
Step 4 of 4: branched-chain-amino-acid transaminase (EC 2.6.1.42). Genes: NS334_00115 (A0A147IA38)
  L-leucine + 2-oxoglutarate = 4-methyl-2-oxopentanoate + L-glutamate [RHEA:18321]
  L-valine + 2-oxoglutarate = 3-methyl-2-oxobutanoate + L-glutamate [RHEA:24813]
  L-isoleucine + 2-oxoglutarate = (S)-3-methyl-2-oxopentanoate + L-glutamate [RHEA:24801]
